Novobiocin biosynthesis in Naumovozyma dairenensis (strain ATCC 10597 / BCRC 20456 / CBS 421 / NBRC 0211 / NRRL Y-12639)
Subsystem of Path2Models BMID000000142066, a genome-scale metabolic model of Naumovozyma dairenensis (strain ATCC 10597 / BCRC 20456 / CBS 421 / NBRC 0211 / NRRL Y-12639). It holds 2 reactions and 6 genes.
The model assigns no subsystems; reactions are grouped by the KEGG pathway of their KEGG reaction, so a group may be only a fragment of its pathway. Arrows are two-way because the pipeline did not curate directions.

- 2-oxoglutarate + L-tyrosine zwitterion <=> 3-(4-hydroxyphenyl)pyruvate + L-glutamate in the intracellular. L-tyrosine:2-oxoglutarate aminotransferase (EC 2.6.1.1, 2.6.1.5, 2.6.1.57, 2.6.1.9), encoded by ARO8 [NDAI_0I02830] or AAT2 [NDAI_0E01910] or NDAI0K02720 [NDAI_0K02720] or HIS5 [NDAI_0B03730].
- prephenate + NAD(+) <=> NADH(2-) + CO(2) + 3-(4-hydroxyphenyl)pyruvate in the intracellular. Prephenate:NAD+ oxidoreductase(decarboxylating) (EC 1.3.1.12, 1.3.1.43, 1.3.1.52), encoded by TYR1 [NDAI_0C05850] or LOC1 [NDAI_0B02170].